Gut microbiome atlas model msp_1242: Transport
Organism: Muribaculaceae bacterium sp3 (metagenomic species pangenome msp_1242)
147 reactions.
The model file names no subsystems; reactions are grouped by the subsystem or pathway that their identifiers have in BiGG, VMH, KEGG or MetaCyc, so a group may be only a fragment of its pathway.

- Cl- [boundary] <=> Cl- [cytosol]. t_Cl, no gene assigned.
- Sulfate [boundary] <=> Sulfate [cytosol]. t_Sulfate, no gene assigned.
- Cu2+ [boundary] <=> Cu2+ [cytosol]. t_Cu2+, no gene assigned.
- Mg [boundary] <=> Mg [cytosol]. t_Mg, no gene assigned.
- Ca2+ [boundary] <=> Ca2+ [cytosol]. t_Ca2+, no gene assigned.
- NH3 [boundary] <=> NH3 [cytosol]. t_NH3, no gene assigned.
- H2O [boundary] <=> H2O [cytosol]. t_H2O, no gene assigned.
- Biomass [boundary] <=> Biomass [cytosol]. t_Biomass, no gene assigned.
- Butyrate [boundary] <=> Butyrate [cytosol]. t_Butyrate, no gene assigned.
- D-Lactate [boundary] <=> D-Lactate [cytosol]. t_D-Lactate, no gene assigned.
- Ethanol [boundary] <=> Ethanol [cytosol]. t_Ethanol, no gene assigned.
- Formate [boundary] <=> Formate [cytosol]. t_Formate, no gene assigned.
- Nitrite [boundary] <=> Nitrite [cytosol]. t_Nitrite, no gene assigned.
- Phosphate [boundary] <=> Phosphate [cytosol]. t_Phosphate, no gene assigned.
- Propionate [boundary] <=> Propionate [cytosol]. t_Propionate, no gene assigned.
- O2 [boundary] <=> O2 [cytosol]. t_O2, no gene assigned.
- D-Glucose [boundary] <=> D-Glucose [cytosol]. t_D-Glucose, no gene assigned.
- CO2 [boundary] <=> CO2 [cytosol]. t_CO2, no gene assigned.
- Acetate [boundary] <=> Acetate [cytosol]. t_Acetate, no gene assigned.
- Succinate [boundary] <=> Succinate [cytosol]. t_Succinate, no gene assigned.
- H2S [boundary] <=> H2S [cytosol]. t_H2S, no gene assigned.
- Fe2+ [boundary] <=> Fe2+ [cytosol]. t_Fe2, no gene assigned.
- fe3 [boundary] <=> fe3 [cytosol]. t_fe3, no gene assigned.
- Acetaldehyde [boundary] <=> Acetaldehyde [cytosol]. t_Acetaldehyde, no gene assigned.
- Adenosine [boundary] <=> Adenosine [cytosol]. t_Adenosine, no gene assigned.
- AMP [boundary] <=> AMP [cytosol]. t_AMP, no gene assigned.
- Amylotriose [boundary] <=> Amylotriose [cytosol]. t_Amylotriose, no gene assigned.
- BIOT [boundary] <=> BIOT [cytosol]. t_BIOT, no gene assigned.
- Choline [boundary] <=> Choline [cytosol]. t_Choline, no gene assigned.
- Cytidine [boundary] <=> Cytidine [cytosol]. t_Cytidine, no gene assigned.
- Cytosine [boundary] <=> Cytosine [cytosol]. t_Cytosine, no gene assigned.
- D-Alanine [boundary] <=> D-Alanine [cytosol]. t_DAlanine, no gene assigned.
- Deoxyadenosine [boundary] <=> Deoxyadenosine [cytosol]. t_Deoxyadenosine, no gene assigned.
- Deoxycytidine [boundary] <=> Deoxycytidine [cytosol]. t_Deoxycytidine, no gene assigned.
- Deoxyguanosine [boundary] <=> Deoxyguanosine [cytosol]. t_Deoxyguanosine, no gene assigned.
- Deoxyinosine [boundary] <=> Deoxyinosine [cytosol]. t_Deoxyinosine, no gene assigned.
- Deoxyuridine [boundary] <=> Deoxyuridine [cytosol]. t_Deoxyuridine, no gene assigned.
- D-Ribose [boundary] <=> D-Ribose [cytosol]. t_DRibose, no gene assigned.
- D-Serine [boundary] <=> D-Serine [cytosol]. t_DSerine, no gene assigned.
- Glycerol [boundary] <=> Glycerol [cytosol]. t_Glycerol, no gene assigned.
- GSH [boundary] <=> GSH [cytosol]. t_GSH, no gene assigned.
- Guanine [boundary] <=> Guanine [cytosol]. t_Guanine, no gene assigned.
- H2S2O3 [boundary] <=> H2S2O3 [cytosol]. t_H2S2O3, no gene assigned.
- Heme [boundary] <=> Heme [cytosol]. t_Heme, no gene assigned.
- Homocysteine [boundary] <=> Homocysteine [cytosol]. t_Homocysteine, no gene assigned.
- HYXN [boundary] <=> HYXN [cytosol]. t_HYXN, no gene assigned.
- Inosine [boundary] <=> Inosine [cytosol]. t_Inosine, no gene assigned.
- LACT [boundary] <=> LACT [cytosol]. t_LACT, no gene assigned.
- L-Alanine [boundary] <=> L-Alanine [cytosol]. t_LAlanine, no gene assigned.
- L-Arabinose [boundary] <=> L-Arabinose [cytosol]. t_LArabinose, no gene assigned.
- L-Arginine [boundary] <=> L-Arginine [cytosol]. t_LArginine, no gene assigned.
- L-Asparagine [boundary] <=> L-Asparagine [cytosol]. t_LAsparagine, no gene assigned.
- L-Aspartate [boundary] <=> L-Aspartate [cytosol]. t_LAspartate, no gene assigned.
- L-Cysteine [boundary] <=> L-Cysteine [cytosol]. t_LCysteine, no gene assigned.
- L-Glutamate [boundary] <=> L-Glutamate [cytosol]. t_LGlutamate, no gene assigned.
- L-Glutamine [boundary] <=> L-Glutamine [cytosol]. t_LGlutamine, no gene assigned.
- L-Histidine [boundary] <=> L-Histidine [cytosol]. t_LHistidine, no gene assigned.
- L-Inositol [boundary] <=> L-Inositol [cytosol]. t_LInositol, no gene assigned.
- L-Isoleucine [boundary] <=> L-Isoleucine [cytosol]. t_LIsoleucine, no gene assigned.
- L-Leucine [boundary] <=> L-Leucine [cytosol]. t_LLeucine, no gene assigned.
- L-Lysine [boundary] <=> L-Lysine [cytosol]. t_LLysine, no gene assigned.
- L-Methionine [boundary] <=> L-Methionine [cytosol]. t_LMethionine, no gene assigned.
- L-Phenylalanine [boundary] <=> L-Phenylalanine [cytosol]. t_LPhenylalanine, no gene assigned.
- L-Threonine [boundary] <=> L-Threonine [cytosol]. t_LThreonine, no gene assigned.
- L-Tryptophan [boundary] <=> L-Tryptophan [cytosol]. t_LTryptophan, no gene assigned.
- L-Tyrosine [boundary] <=> L-Tyrosine [cytosol]. t_LTyrosine, no gene assigned.
- L-Valine [boundary] <=> L-Valine [cytosol]. t_LValine, no gene assigned.
- Maltose [boundary] <=> Maltose [cytosol]. t_Maltose, no gene assigned.
- Niacin [boundary] <=> Niacin [cytosol]. t_Niacin, no gene assigned.
- Ornithine [boundary] <=> Ornithine [cytosol]. t_Ornithine, no gene assigned.
- PPi [boundary] <=> PPi [cytosol]. t_PPi, no gene assigned.
- XAN [boundary] <=> XAN [cytosol]. t_XAN, no gene assigned.
- 5'-Deoxyadenosine [boundary] <=> 5'-Deoxyadenosine [cytosol]. t_5Deoxyadenosine, no gene assigned.
- Acetoacetate [boundary] <=> Acetoacetate [cytosol]. t_Acetoacetate, no gene assigned.
- Calomide [boundary] <=> Calomide [cytosol]. t_Calomide, no gene assigned.
- Cbl [boundary] <=> Cbl [cytosol]. t_Cbl, no gene assigned.
- Citrate [boundary] <=> Citrate [cytosol]. t_Citrate, no gene assigned.
- Cys-Gly [boundary] <=> Cys-Gly [cytosol]. t_CysGly, no gene assigned.
- Glycine [boundary] <=> Glycine [cytosol]. t_Glycine, no gene assigned.
- Glycolaldehyde [boundary] <=> Glycolaldehyde [cytosol]. t_Glycolaldehyde, no gene assigned.
- L-Proline [boundary] <=> L-Proline [cytosol]. t_LProline, no gene assigned.
- Maltohexaose [boundary] <=> Maltohexaose [cytosol]. t_Maltohexaose, no gene assigned.
- Methanol [boundary] <=> Methanol [cytosol]. t_Methanol, no gene assigned.
- N-Acetyl-D-glucosamine [boundary] <=> N-Acetyl-D-glucosamine [cytosol]. t_NAcetylDglucosamine, no gene assigned.
- Putrescine [boundary] <=> Putrescine [cytosol]. t_Putrescine, no gene assigned.
- Pyridoxal [boundary] <=> Pyridoxal [cytosol]. t_Pyridoxal, no gene assigned.
- Riboflavin [boundary] <=> Riboflavin [cytosol]. t_Riboflavin, no gene assigned.
- Spermidine [boundary] <=> Spermidine [cytosol]. t_Spermidine, no gene assigned.
- Sucrose [boundary] <=> Sucrose [cytosol]. t_Sucrose, no gene assigned.
- Thiamin [boundary] <=> Thiamin [cytosol]. t_Thiamin, no gene assigned.
- Thyminose [boundary] <=> Thyminose [cytosol]. t_Thyminose, no gene assigned.
- TRHL [boundary] <=> TRHL [cytosol]. t_TRHL, no gene assigned.
- Uracil [boundary] <=> Uracil [cytosol]. t_Uracil, no gene assigned.
- Uridine [boundary] <=> Uridine [cytosol]. t_Uridine, no gene assigned.
- Mn2+ [boundary] <=> Mn2+ [cytosol]. t_Mn2+, no gene assigned.
- Fumarate [boundary] <=> Fumarate [cytosol]. t_Fumarate, no gene assigned.
- Oxidized glutathione [boundary] <=> Oxidized glutathione [cytosol]. t_Oxidized glutathione, no gene assigned.
- Adenine [boundary] <=> Adenine [cytosol]. t_Adenine, no gene assigned.
- Nicotinamide [boundary] <=> Nicotinamide [cytosol]. t_Nicotinamide, no gene assigned.
- Co2+ [boundary] <=> Co2+ [cytosol]. t_Co2+, no gene assigned.
- D-Glutamate [boundary] <=> D-Glutamate [cytosol]. t_D-Glutamate, no gene assigned.
- Chorismate [boundary] <=> Chorismate [cytosol]. t_Chorismate, no gene assigned.
- Folate [boundary] <=> Folate [cytosol]. t_Folate, no gene assigned.
- N-Acetyl-D-mannosamine [boundary] <=> N-Acetyl-D-mannosamine [cytosol]. t_N-Acetyl-D-mannosamine, no gene assigned.
- Siroheme [boundary] <=> Siroheme [cytosol]. t_Siroheme, no gene assigned.
- Menaquinone 7 [boundary] <=> Menaquinone 7 [cytosol]. t_Menaquinone 7, no gene assigned.
- NADH [cytosol] + 5 H+ [cytosol] + Menaquinone 7 [cytosol] => NAD [cytosol] + mql7 [cytosol] + 4 H+ [extracellularC]. NADH dehydrogenase (menaquinone-7 & 4 protons) (EC 1.6.5.3), no gene assigned.
- 3 mql7 [cytosol] + 2 H+ [extracellular] + Nitrite [extracellular] => 3 Menaquinone 7 [cytosol] + NH3 [extracellular] + 2 H2O [extracellular]. Nitrite Reductase (EC 1.7.2.2), no gene assigned.
- NADH [cytosol] + 3 H+ [cytosol] + Menaquinone 7 [cytosol] => NAD [cytosol] + mql7 [cytosol] + 2 H+ [extracellularC]. NADH dehydrogenase (Menaquinone 7 & 2 protons), no gene assigned.
- 2-Demethylmenaquinone 8 [boundary] <=> 2-Demethylmenaquinone 8 [cytosol]. t_2-Demethylmenaquinone 8, no gene assigned.
- NADH [cytosol] + 2-Demethylmenaquinone 8 [cytosol] + H+ [extracellularC] => NAD [cytosol] + 2-Demethylmenaquinol 8 [cytosol]. NADH dehydrogenase (demethylmenaquinone-8 & 3 protons) (periplasm) (EC 1.6.5.3), no gene assigned.
- NADH [cytosol] + 3.8 H+ [cytosol] + 2-Demethylmenaquinone 8 [cytosol] => NAD [cytosol] + 2-Demethylmenaquinol 8 [cytosol] + 2.8 H+ [extracellularC]. NADH dehydrogenase (demethylmenaquinone-8 & 2.8 protons) (EC 1.6.5.3), no gene assigned.
- Menaquinone 8 [boundary] <=> Menaquinone 8 [cytosol]. t_Menaquinone 8, no gene assigned.
- NADH [cytosol] + 4 H+ [cytosol] + Menaquinone 8 [cytosol] => NAD [cytosol] + Menaquinol 8 [cytosol] + 3 H+ [extracellularC]. NADH dehydrogenase (menaquinone-8 & 3 protons) (periplasm) (EC 1.6.5.3), no gene assigned.
- NADH [cytosol] + 3 H+ [cytosol] + Menaquinone 8 [cytosol] => NAD [cytosol] + Menaquinol 8 [cytosol] + 2 H+ [extracellularC]. NADH dehydrogenase (menaquinone-8 & 2 protons) (EC 1.6.5.3), no gene assigned.
- Ubiquinone-8 [boundary] <=> Ubiquinone-8 [cytosol]. t_Ubiquinone-8, no gene assigned.
- 2-Oxobutyrate [boundary] <=> 2-Oxobutyrate [cytosol]. t_2-Oxobutyrate, no gene assigned.
- 3MOP [boundary] <=> 3MOP [cytosol]. t_3MOP, no gene assigned.
- ABEE [boundary] <=> ABEE [cytosol]. t_ABEE, no gene assigned.
- Neu5Ac [boundary] <=> Neu5Ac [cytosol]. t_Neu5Ac, no gene assigned.
- Glycerol-3-phosphate [boundary] <=> Glycerol-3-phosphate [cytosol]. t_Glycerol-3-phosphate, no gene assigned.
- H+ [boundary] <=> H+ [cytosol]. t_H+, no gene assigned.
- indol [boundary] <=> indol [cytosol]. t_indol, no gene assigned.
- Nicotinamide ribonucleotide [boundary] <=> Nicotinamide ribonucleotide [cytosol]. t_Nicotinamide ribonucleotide, no gene assigned.
- PAN [boundary] <=> PAN [cytosol]. t_PAN, no gene assigned.
- Pyridoxal phosphate [boundary] <=> Pyridoxal phosphate [cytosol]. t_Pyridoxal phosphate, no gene assigned.
- Zn2+ [boundary] <=> Zn2+ [cytosol]. t_Zn2+, no gene assigned.
- 1,2-Diacyl-sn-glycerol dioctadecanoyl [boundary] <=> 1,2-Diacyl-sn-glycerol dioctadecanoyl [cytosol]. t_1,2-Diacyl-sn-glycerol dioctadecanoyl, no gene assigned.
- meso-2,6-Diaminopimelate [boundary] <=> meso-2,6-Diaminopimelate [cytosol]. t_meso-2,6-Diaminopimelate, no gene assigned.
- L-Serine [boundary] <=> L-Serine [cytosol]. t_L-Serine, no gene assigned.
- D-Fructose [boundary] <=> D-Fructose [cytosol]. t_D-Fructose, no gene assigned.
- beta D-Galactose [boundary] <=> beta D-Galactose [cytosol]. t_beta D-Galactose, no gene assigned.
- L-Fucose [boundary] <=> L-Fucose [cytosol]. t_L-Fucose, no gene assigned.
- Arabinan [boundary] <=> Arabinan [cytosol]. t_Arabinan, no gene assigned.
- Starch [boundary] <=> Starch [cytosol]. t_Starch, no gene assigned.
- octanoate [boundary] <=> octanoate [cytosol]. t_octanoate, no gene assigned.
- Amylose [boundary] <=> Amylose [cytosol]. t_Amylose, no gene assigned.
- Melitose [boundary] <=> Melitose [cytosol]. t_Raffinose_Melitose, no gene assigned.
- Isovaleric acid [boundary] <=> Isovaleric acid [cytosol]. t_Isovaleric_acid, no gene assigned.
- H2O2 [boundary] <=> H2O2 [cytosol]. t_H2O2, no gene assigned.
- NADH [cytosol] + 4 H+ [cytosol] + Ubiquinone-8 [cytosol] => NAD [cytosol] + Ubiquinol-8 [cytosol] + 3 H+ [extracellularC]. NADH dehydrogenase (ubiquinone-8 & 3 protons) (periplasm) (EC 1.6.5.3), no gene assigned.
- QH2 [cytosol] => Q [cytosol] + 2 H+ [extracellularC]. NADH:ubiquinone oxidoreductase (EC 1.6.5.3, 1.6.99.3), no gene assigned.
- NADH [cytosol] + 5 H+ [cytosol] + Ubiquinone-8 [cytosol] => NAD [cytosol] + Ubiquinol-8 [cytosol] + 4 H+ [extracellularC]. NADH dehydrogenase (ubiquinone-8 & 4 protons) (EC 1.6.5.3), no gene assigned.
- NADH [cytosol] + 4.5 H+ [cytosol] + Ubiquinone-8 [cytosol] => NAD [cytosol] + Ubiquinol-8 [cytosol] + 3.5 H+ [extracellularC]. NADH dehydrogenase (ubiquinone-8 & 3.5 protons) (EC 1.6.5.3), no gene assigned.
- Sulfite [boundary] <=> Sulfite [cytosol]. t_Sulfite, no gene assigned.
- 3 methymenaquinol 7 [cytosol] + 2 H+ [extracellular] + Nitrite [extracellular] => 3 methylmenaquinone 7 [cytosol] + NH3 [extracellular] + 2 H2O [extracellular]. Nitrite Reductase (EC 1.7.2.2), no gene assigned.
- NADH [cytosol] + 5 H+ [cytosol] + methylmenaquinone 7 [cytosol] => NAD [cytosol] + methymenaquinol 7 [cytosol] + 4 H+ [extracellularC]. NADH dehydrogenase (methylmenaquinone-7 & 4 protons) (EC 1.6.5.3), no gene assigned.